Histidine metabolism in Janibacter hoylei PVAS 1
Subsystem of EMBL GEMs Janibacter hoylei PVAS 1, a genome-scale metabolic model of Janibacter hoylei PVAS 1. It holds 13 reactions and 14 genes.
The model file names no subsystems; reactions are grouped by the subsystem or pathway that their identifiers have in BiGG, VMH, KEGG or MetaCyc, so a group may be only a fragment of its pathway.

reaction | equation | compartment | EC | gene rule | PMID
PRPPS: Phosphoribosylpyrophosphate synthetase | ATP + Alpha-D-Ribose 5-phosphate ⇌ AMP + H+ + 5-Phospho-alpha-D-ribose 1-diphosphate | cytosol | 2.7.6.1 | WP_007923996.1 | -
ATPPRT: ATP phosphoribosyltransferase | ATP + 5-Phospho-alpha-D-ribose 1-diphosphate → Diphosphate + 1-(5-Phosphoribosyl)-ATP | cytosol | 2.4.2.17 | WP_007928315.1 | -
PRATPP: Phosphoribosyl-ATP pyrophosphatase | H2O + 1-(5-Phosphoribosyl)-ATP → H+ + Diphosphate + 1-(5-Phosphoribosyl)-AMP | cytosol | 3.6.1.31 | WP_007928313.1 | -
PRAMPC: Phosphoribosyl-AMP cyclohydrolase | H2O + 1-(5-Phosphoribosyl)-AMP → 1-(5-Phosphoribosyl)-5-[(5-phosphoribosylamino)methylideneamino]imidazole-4-carboxamide | cytosol | 3.5.4.19 | WP_007928329.1 | -
PRMICI: 1-(5-phosphoribosyl)-5-[(5-phosphoribosylamino)methylideneamino)imidazole-4-carboxamide isomerase | 1-(5-Phosphoribosyl)-5-[(5-phosphoribosylamino)methylideneamino]imidazole-4-carboxamide ⇌ 5-[(5-phospho-1-deoxyribulos-1-ylamino)methylideneamino]-1-(5-phosphoribosyl)imidazole-4-carboxamide | cytosol | 5.3.1.16 | WP_040880879.1 | -
IG3PS: Imidazole-glycerol-3-phosphate synthase | L-Glutamine + 5-[(5-phospho-1-deoxyribulos-1-ylamino)methylideneamino]-1-(5-phosphoribosyl)imidazole-4-carboxamide → 5-Amino-1-(5-Phospho-D-ribosyl)imidazole-4-carboxamide + D-erythro-1-(Imidazol-4-yl)glycerol 3-phosphate + L-Glutamate + H+ | cytosol | 4.1.3.- | WP_007928326.1 | -
HSTPT: Histidinol-phosphate transaminase | L-Glutamate + 3-(Imidazol-4-yl)-2-oxopropyl phosphate → 2-Oxoglutarate + L-Histidinol phosphate | cytosol | 2.6.1.9 | WP_007924588.1 or WP_007925906.1 or WP_007929463.1 | -
HISTP: Histidinol-phosphatase | H2O + L-Histidinol phosphate → L-Histidinol + Phosphate | cytosol | 3.1.3.15 | WP_083853669.1 | -
HISTD: Histidinol dehydrogenase | H2O + L-Histidinol + 2 NAD+ → 3 H+ + L-Histidine + 2 NADH | cytosol | 1.1.1.23 | WP_007925905.1 | -
HISDr: Histidase r | L-Histidine → Ammonium + Urocanate | cytosol | 4.3.1.3 | WP_007927997.1 | -
URCN: Urocanase | H2O + Urocanate → 4-Imidazolone-5-propanoate | cytosol | 4.2.1.49 | WP_040880415.1 | -
IZPN: Imidazolonepropionase | H2O + 4-Imidazolone-5-propanoate → H+ + N-Formimidoyl-L-glutamate | cytosol | 3.5.2.7 | - | -
FGLU: Formimidoylglutamase | H+ + H2O + N-Formimidoyl-L-glutamate → L-Glutamate + Formamide | cytosol | 3.5.3.8 | WP_007923828.1 | -